Pathway: Phosphotransferase system (PTS) - Thiocapsa bogorovii
KEGG pathway tbog02060
Organism: Thiocapsa bogorovii (Prokaryotes > Bacteria > other Gammaproteobacteria > Thiocapsa)
Derived from the reference map by orthology, which does not show that the pathway is active here.
Class: Environmental Information Processing > Membrane transport

The phosphoenolpyruvate (PEP)-dependent phosphotransferase system (PTS) is a major mechanism used by bacteria for uptake of carbohydrates, particularly hexoses, hexitols, and disaccharides, where the source of energy is from PEP. The PTS consists of two general components, enzyme I (EI) and histidine phosphocarrier protein (HPr), and of membrane-bound sugar specific permeases (enzymes II). Each enzyme II (EII) complex consists of one or two hydrophobic integral membrane domains (domains C and D) and two hydrophilic domains (domains A and B). EII complexes may exist as distinct proteins or as a single multidomain protein. The PTS catalyzes the uptake of carbohydrates and their conversion into their respective phosphoesters during transport. There are four successive phosphoryl transfers in the PTS. Initial autophosphorylation of EI, using PEP as a substrate, is followed by transfer of the phosphoryl group from EI to HPr. EIIA catalyzes the self-phosphoryl transfer from HPr after which the phosphoryl group is transferred to histidine or cysteine residues of EIIB. The sugar is transported through the membrane-bound EIIC and is phosphorylated by the appropriate sugar-specific EIIB.

## Interactions and regulation (reference wiring, genes placed by orthology)
Key: -> activation, -| inhibition, => induced expression, =| repressed expression, --- binding, -+- dissociation, ..> indirect effect, -/- lost interaction, ... state change.
ptsP -> LT988_14045 [ptsH] (phosphorylation)
LT988_14045 [ptsH] -> LT988_13700 [ptsG]; LT988_14040 [manXa] (phosphorylation)
LT988_13700 [ptsG] is linked to D-Glucose 6-phosphate (relation type not given)
LT988_14040 [manXa] is linked to D-Mannose 6-phosphate (relation type not given)
ptsP -> ptsP/LT988_14045 [ptsH] (phosphorylation)
D-Glucose is linked to LT988_13700 [ptsG] (relation type not given)
D-Mannose is linked to LT988_14040 [manXa] (relation type not given)
Nitrogen is linked to LT988_14025 [ptsN] (relation type not given)

## Genes
ptsP (LT988_14050): phosphoenolpyruvate--protein phosphotransferase [K08483; EC 2.7.3.9]
LT988_14045: HPr family phosphocarrier protein [K02784]
LT988_13700: PTS transporter subunit EIIC [K02779; EC 2.7.1.199]
LT988_14040: PTS fructose transporter subunit IIA [K02793; EC 2.7.1.191]
ptsP (LT988_13695): phosphoenolpyruvate--protein phosphotransferase [K23993; EC 2.7.3.9, 2.7.1.202]
ptsP (LT988_09325): phosphoenolpyruvate--protein phosphotransferase [K08484; EC 2.7.3.9]
LT988_14025: PTS sugar transporter subunit IIA [K02806; EC 2.7.1.-]
